Cyanoamino acid metabolism - Halarcobacter ebronensis
KEGG pathway hebr00460
Organism: Halarcobacter ebronensis (Prokaryotes > Bacteria > Campylobacterota > Halarcobacter)
Genes are placed on KEGG's reference pathway by orthology. The organism may not use every step.
Class: Metabolism > Metabolism of other amino acids

## Reactions
- L-Asparagine => L-Aspartate. L-Asparagine + H2O <=> L-Aspartate + Ammonia (R00485, EC 3.5.1.1). Catalysed by L-asparaginase: ansB (AEBR_0387), AEBR_1046.
- Glycine <=> L-Serine. 5,10-Methylenetetrahydrofolate + Glycine + H2O <=> Tetrahydrofolate + L-Serine (R00945, EC 2.1.2.1). Catalysed by glycine hydroxymethyltransferase: glyA2 (AEBR_0750), glyA1 (AEBR_0892).
